# Tp57577_TGAC_v2_gene23585 targets

Organism: Trifolium pratense
Source: PlantRegMap
Method: promoter motif matches that lie in conserved elements or pass the FunTFBS conservation filter

Targets with a functional binding site (FunTFBS) (5):
Tp57577_TGAC_v2_gene18636, Tp57577_TGAC_v2_gene20101, Tp57577_TGAC_v2_gene21831, Tp57577_TGAC_v2_gene24980, Tp57577_TGAC_v2_gene7916

Targets with a motif in a conserved element (30):
Tp57577_TGAC_v2_gene10304, Tp57577_TGAC_v2_gene11243, Tp57577_TGAC_v2_gene13851, Tp57577_TGAC_v2_gene18173, Tp57577_TGAC_v2_gene18590, Tp57577_TGAC_v2_gene18843, Tp57577_TGAC_v2_gene19439, Tp57577_TGAC_v2_gene23200, Tp57577_TGAC_v2_gene2428, Tp57577_TGAC_v2_gene24864, Tp57577_TGAC_v2_gene25619, Tp57577_TGAC_v2_gene26222, Tp57577_TGAC_v2_gene29569, Tp57577_TGAC_v2_gene29693, Tp57577_TGAC_v2_gene30378, Tp57577_TGAC_v2_gene30513, Tp57577_TGAC_v2_gene31314, Tp57577_TGAC_v2_gene31636, Tp57577_TGAC_v2_gene31637, Tp57577_TGAC_v2_gene3279, Tp57577_TGAC_v2_gene32791, Tp57577_TGAC_v2_gene32861, Tp57577_TGAC_v2_gene3337, Tp57577_TGAC_v2_gene34242, Tp57577_TGAC_v2_gene35941,
Tp57577_TGAC_v2_gene3755, Tp57577_TGAC_v2_gene5520, Tp57577_TGAC_v2_gene5539, Tp57577_TGAC_v2_gene5748, Tp57577_TGAC_v2_gene6532
